Organism: Cryobacterium serini. Proteins placed by automatic annotation (unreviewed entries).

Member: UDP-N-acetylglucosamine diphosphorylase (EC 2.7.7.23); glucosamine-1-phosphate N-acetyltransferase (EC 2.3.1.157). Genes: glmU (E3T51_02845, A0A4R9BTM3)
  N-acetyl-alpha-D-glucosamine 1-phosphate + UTP + H(+) = UDP-N-acetyl-alpha-D-glucosamine + diphosphate [RHEA:13509]
  alpha-D-glucosamine 1-phosphate + acetyl-CoA = N-acetyl-alpha-D-glucosamine 1-phosphate + CoA + H(+) [RHEA:13725]

Pathway: LPS lipid A biosynthesis (bacterial outer membrane biogenesis) in Cryobacterium serini.
